Clusters of the STRING functional association network
Organism: Oryza nivara

Mixed, incl. Phosphatidylethanolamine-binding, conserved site, and Myo-inositol transport: A0A0E0FF72, A0A0E0FN26, A0A0E0FR85, A0A0E0GZ67, A0A0E0H0F9, A0A0E0H817, A0A0E0HWG6, A0A0E0I4L5, A0A0E0IAM6, A0A0E0J0X9
Mixed, incl. Complex 1 protein (LYR family), and Positive regulation of seed germination: A0A0E0FF72, A0A0E0FN26, A0A0E0GZ67, A0A0E0H817, A0A0E0J0X9
Phosphatidylethanolamine-binding protein, and Plant bZIP transcription factors: A0A0E0FI76, A0A0E0GFF8, A0A0E0HGZ3, A0A0E0HPB0, A0A0E0IM92, A0A0E0IN18
Fucosidase activity, and Alpha-L-arabinofuranosidase B, arabinose-binding domain superfamily: A0A0E0G396, A0A0E0H484, A0A0E0HBU0, A0A0E0HNE1, A0A0E0HTF8, A0A0E0I2Y7, A0A0E0I2Y8, A0A0E0IMI2, A0A0E0IQR9, A0A0E0IQS3
Fucosidase activity: A0A0E0H484, A0A0E0I2Y8, A0A0E0IMI2, A0A0E0IQR9, A0A0E0IQS3
Negative regulation of plant-type hypersensitive response, and Regulation of plant-type hypersensitive response: A0A0E0H447, A0A0E0H677, A0A0E0HJF2, A0A0E0HJU7, A0A0E0IX37
Mixed, incl. CULT domain, and Mannose binding: A0A0E0FT04, A0A0E0GYQ5, A0A0E0IGX7, A0A0E0IH61, A0A0E0J1Z2
Btz domain, and Pentatricopeptide repeat-containing protein DG1/EMB2279-like: A0A0E0FP34, A0A0E0FQX9, A0A0E0FSC1, A0A0E0GIF4, A0A0E0HH99, A0A0E0I6B2
Mixed, incl. Malate transmembrane transport, and TraB/PryY-like: A0A0E0GA95, A0A0E0GAK8, A0A0E0GB60, A0A0E0GMF1, A0A0E0H8T9, A0A0E0HB03, A0A0E0HBT2, A0A0E0HGF8, A0A0E0HI49, A0A0E0HTQ5, A0A0E0I2W9, A0A0E0I9F1, A0A0E0IDE8, A0A0E0IFD6, A0A0E0IKZ2, A0A0E0ILY9, A0A0E0IX74, A0A0E0IXA3, A0A0E0IYL0, A0A0E0J1D9, A0A0E0J1K4
Mixed, incl. Disease resistance protein, RPW8-like, and Receptor-like protein 23-like: A0A0E0FP81, A0A0E0G1H0, A0A0E0GQA3, A0A0E0GZE7, A0A0E0I9F0, A0A0E0J3R0, A0A0E0J4G8
Mixed, incl. Malate transmembrane transport, and TraB/PryY-like: A0A0E0GA95, A0A0E0GAK8, A0A0E0GB60, A0A0E0HBT2, A0A0E0HGF8, A0A0E0HI49, A0A0E0HTQ5, A0A0E0I2W9, A0A0E0IDE8, A0A0E0IFD6, A0A0E0IKZ2, A0A0E0ILY9, A0A0E0IX74, A0A0E0IYL0, A0A0E0J1D9, A0A0E0J1K4
Mixed, incl. TraB/PryY-like, and Alpha-ketoglutarate transport: A0A0E0HGF8, A0A0E0I2W9, A0A0E0IFD6, A0A0E0IYL0, A0A0E0J1D9, A0A0E0J1K4
Mixed, incl. Thiosulfate transport, and Syncytium formation: A0A0E0GA95, A0A0E0GAK8, A0A0E0HTQ5, A0A0E0IDE8, A0A0E0IKZ2, A0A0E0ILY9
Mixed, incl. ELM2 domain, and Transcription factor LHW-like: A0A0E0GB69, A0A0E0GT42, A0A0E0H0W1, A0A0E0HJI1, A0A0E0IG90
Carbohydrate esterase, sialic acid-specific acetylesterase, and Cas1p 10 TM acyl transferase domain: A0A0E0FY35, A0A0E0FY37, A0A0E0FY40, A0A0E0GLJ9, A0A0E0GX45
Mixed, incl. Protein PIN-LIKES 1/3/4/5/7, and Protein spinster-like: A0A0E0FZL9, A0A0E0H7S5, A0A0E0IIH8, A0A0E0IIJ3, A0A0E0IIJ5, A0A0E0ILL6
Phosphate bond hydrolysis by NUDT proteins, and Response to ammonium ion: A0A0E0GDY7, A0A0E0H3V2, A0A0E0H7Z3, A0A0E0H8P7, A0A0E0HTV4
Mixed, incl. Response to UV-C, and Saf4/Yju2 protein: A0A0E0G5R5, A0A0E0GJ58, A0A0E0HLU4, A0A0E0HRF0, A0A0E0IBJ9, A0A0E0IK39, A0A0E0J4P3, A0A0E0J4P6, A0A0E0J4P7, A0A0E0J4Q0, A0A0E0J4Q1
Mixed, incl. Nervous system development, and Response to UV-C: A0A0E0HRF0, A0A0E0J4P3, A0A0E0J4P6, A0A0E0J4P7, A0A0E0J4Q0, A0A0E0J4Q1
Protein targeting to mitochondrion, and Depolymerisation of the Nuclear Lamina: A0A0E0FGH6, A0A0E0FPS2, A0A0E0FQM6, A0A0E0FSA2, A0A0E0FSA4, A0A0E0FTH7, A0A0E0FVC4, A0A0E0FVD2, A0A0E0FYX6, A0A0E0G806, A0A0E0GB56, A0A0E0GC74, A0A0E0GIQ1, A0A0E0GJU7, A0A0E0GKZ2, A0A0E0GL73, A0A0E0GUG5, A0A0E0GUG6, A0A0E0GUH4, A0A0E0GUH7, A0A0E0GVU4, A0A0E0GWJ7, A0A0E0H375, A0A0E0H4H3, A0A0E0H532, A0A0E0H8I7, A0A0E0H8W4, A0A0E0HAY3, A0A0E0HFN2, A0A0E0HGV2, A0A0E0HII4, A0A0E0HJ21, A0A0E0HLW9, A0A0E0HMW4, A0A0E0HXS2, A0A0E0HYN2, A0A0E0I3F7, A0A0E0I3F8, A0A0E0I492, A0A0E0IAV6, A0A0E0IDC0, A0A0E0IF32, A0A0E0IHC3, A0A0E0IK14, A0A0E0IKV6, A0A0E0IR61, A0A0E0IU17, A0A0E0IU51, A0A0E0IV46, A0A0E0IW47, A0A0E0IW48, A0A0E0IW50, A0A0E0IXR3, A0A0E0JBJ6
Protein targeting to mitochondrion, and Tim10-like: A0A0E0FGH6, A0A0E0FSA2, A0A0E0FSA4, A0A0E0FTH7, A0A0E0FVC4, A0A0E0FVD2, A0A0E0FYX6, A0A0E0G806, A0A0E0GB56, A0A0E0GC74, A0A0E0GIQ1, A0A0E0GJU7, A0A0E0GL73, A0A0E0GUG5, A0A0E0GUG6, A0A0E0GUH4, A0A0E0GUH7, A0A0E0GVU4, A0A0E0H375, A0A0E0H4H3, A0A0E0H532, A0A0E0H8I7, A0A0E0H8W4, A0A0E0HFN2, A0A0E0HGV2, A0A0E0HII4, A0A0E0HJ21, A0A0E0HXS2, A0A0E0HYN2, A0A0E0I3F7, A0A0E0I3F8, A0A0E0I492, A0A0E0IAV6, A0A0E0IF32, A0A0E0IHC3, A0A0E0IK14, A0A0E0IR61, A0A0E0IU17, A0A0E0IV46, A0A0E0IW47, A0A0E0IW48, A0A0E0IW50, A0A0E0IXR3, A0A0E0JBJ6
TIM23 mitochondrial import inner membrane translocase complex, and Allinase: A0A0E0FGH6, A0A0E0FSA2, A0A0E0FSA4, A0A0E0FTH7, A0A0E0FYX6, A0A0E0GB56, A0A0E0GJU7, A0A0E0GUG5, A0A0E0GUG6, A0A0E0GUH4, A0A0E0GUH7, A0A0E0H375, A0A0E0H4H3, A0A0E0H8W4, A0A0E0HFN2, A0A0E0HGV2, A0A0E0HII4, A0A0E0HJ21, A0A0E0HXS2, A0A0E0I3F7, A0A0E0I3F8, A0A0E0IK14, A0A0E0IR61, A0A0E0IU17, A0A0E0IV46, A0A0E0IW47, A0A0E0IW48, A0A0E0IW50
TIM23 mitochondrial import inner membrane translocase complex, and Allinase: A0A0E0FGH6, A0A0E0FSA2, A0A0E0FSA4, A0A0E0FTH7, A0A0E0FYX6, A0A0E0GB56, A0A0E0GJU7, A0A0E0H375, A0A0E0H4H3, A0A0E0H8W4, A0A0E0HFN2, A0A0E0HGV2, A0A0E0HJ21, A0A0E0HXS2, A0A0E0I3F7, A0A0E0I3F8, A0A0E0IK14, A0A0E0IR61, A0A0E0IU17, A0A0E0IV46, A0A0E0IW47, A0A0E0IW48, A0A0E0IW50
Leucine-rich repeat, typical subtype, and Leucine rich repeat: A0A0E0FSN0, A0A0E0G1D8, A0A0E0G1F6, A0A0E0G1G2, A0A0E0G3N5, A0A0E0GTD9, A0A0E0H9M3, A0A0E0HKR6, A0A0E0HLN3, A0A0E0I6Z4, A0A0E0I846, A0A0E0IB20, A0A0E0IC16, A0A0E0J323, A0A0E0J4P4, A0A0E0JAG7, A0A0E0JAG9
TIM23 mitochondrial import inner membrane translocase complex, and Allinase: A0A0E0FGH6, A0A0E0FSA2, A0A0E0FSA4, A0A0E0FTH7, A0A0E0FYX6, A0A0E0GB56, A0A0E0GJU7, A0A0E0H375, A0A0E0H4H3, A0A0E0HFN2, A0A0E0HGV2, A0A0E0HJ21, A0A0E0I3F8, A0A0E0IK14, A0A0E0IR61, A0A0E0IU17, A0A0E0IV46, A0A0E0IW50
TIM23 mitochondrial import inner membrane translocase complex, and Allinase: A0A0E0FGH6, A0A0E0FSA2, A0A0E0FSA4, A0A0E0FTH7, A0A0E0FYX6, A0A0E0GB56, A0A0E0GJU7, A0A0E0H4H3, A0A0E0HGV2, A0A0E0HJ21, A0A0E0IR61, A0A0E0IV46, A0A0E0IW50
TIM23 mitochondrial import inner membrane translocase complex, and Allinase: A0A0E0FSA4, A0A0E0FTH7, A0A0E0FYX6, A0A0E0GJU7, A0A0E0H4H3, A0A0E0HJ21, A0A0E0IV46, A0A0E0IW50
Mixed, incl. Allinase, and TIM22 mitochondrial import inner membrane insertion complex: A0A0E0FGH6, A0A0E0FSA2, A0A0E0GB56, A0A0E0HGV2, A0A0E0IR61
Mixed, incl. Skotomorphogenesis, and ADP binding: A0A0E0G1F6, A0A0E0G3N5, A0A0E0GTD9, A0A0E0H9M3, A0A0E0HKR6, A0A0E0HLN3, A0A0E0I6Z4, A0A0E0J4P4, A0A0E0JAG7, A0A0E0JAG9
Mixed, incl. Pam16, and Protodermal factor 1: A0A0E0H375, A0A0E0HFN2, A0A0E0I3F8, A0A0E0IK14, A0A0E0IU17
Tim10-like, and Mitochondrion targeting sequence binding: A0A0E0G806, A0A0E0GC74, A0A0E0GL73, A0A0E0GVU4, A0A0E0H532, A0A0E0H8I7, A0A0E0HYN2, A0A0E0IAV6, A0A0E0IF32, A0A0E0IHC3, A0A0E0IXR3
Tim10-like, and TIM22 mitochondrial import inner membrane insertion complex: A0A0E0G806, A0A0E0GC74, A0A0E0GL73, A0A0E0GVU4, A0A0E0H532, A0A0E0IXR3
Mixed, incl. Skotomorphogenesis, and ADP binding: A0A0E0GTD9, A0A0E0H9M3, A0A0E0HKR6, A0A0E0I6Z4, A0A0E0JAG9
Tim10-like: A0A0E0H8I7, A0A0E0HYN2, A0A0E0IAV6, A0A0E0IF32, A0A0E0IHC3
Depolymerisation of the Nuclear Lamina, and DEP domain: A0A0E0FQM6, A0A0E0GWJ7, A0A0E0HAY3, A0A0E0HLW9, A0A0E0HMW4, A0A0E0IDC0, A0A0E0IKV6, A0A0E0IU51
Outer mitochondrial membrane protein complex, and Pore complex: A0A0E0FI10, A0A0E0FK11, A0A0E0FNR3, A0A0E0FS83, A0A0E0FT36, A0A0E0FXQ0, A0A0E0G0M8, A0A0E0G5L1, A0A0E0G6V0, A0A0E0GC86, A0A0E0GGI6, A0A0E0GI87, A0A0E0GI89, A0A0E0GIE5, A0A0E0GK87, A0A0E0GLR7, A0A0E0GVF2, A0A0E0GW84, A0A0E0GX28, A0A0E0H9P9, A0A0E0HDV8, A0A0E0HEM7, A0A0E0HEP1, A0A0E0HFU6, A0A0E0HGS5, A0A0E0HHC3, A0A0E0HHI2, A0A0E0IJ72, A0A0E0IWY9, A0A0E0J030, A0A0E0J579, A0A0E0J5T5
Mixed, incl. Porin, eukaryotic type, and ADP/ATP carrier protein, eukaryotic type: A0A0E0FNR3, A0A0E0FS83, A0A0E0FT36, A0A0E0FXQ0, A0A0E0G5L1, A0A0E0GC86, A0A0E0GGI6, A0A0E0GIE5, A0A0E0GK87, A0A0E0GVF2, A0A0E0H9P9, A0A0E0HDV8, A0A0E0HHC3, A0A0E0HHI2, A0A0E0IJ72, A0A0E0J579
Mixed, incl. Porin, eukaryotic type, and MIRO domain: A0A0E0FT36, A0A0E0GIE5, A0A0E0GVF2, A0A0E0HDV8, A0A0E0HHC3, A0A0E0IJ72
ADP/ATP carrier protein, eukaryotic type, and Eukaryotic porin: A0A0E0FS83, A0A0E0G5L1, A0A0E0GC86, A0A0E0H9P9, A0A0E0HHI2
Outer mitochondrial membrane protein complex: A0A0E0FI10, A0A0E0FK11, A0A0E0G0M8, A0A0E0G6V0, A0A0E0GI87, A0A0E0GI89, A0A0E0GLR7, A0A0E0GW84, A0A0E0HFU6, A0A0E0HGS5, A0A0E0IWY9, A0A0E0J030, A0A0E0J5T5
